Organism: Nonomuraea muscovyensis. Proteins placed by automatic annotation (unreviewed entries).

Sub-pathway: (S)-allantoin from urate
Step 1 of 3: factor independent urate hydroxylase (EC 1.7.3.3). Genes: FHU36_000598 (A0A7X0EWA0)
  urate + O2 + H2O = 5-hydroxyisourate + H2O2 [RHEA:21368]

Pathway: urate degradation (purine metabolism) in Nonomuraea muscovyensis.
